Organism: Paraglaciecola psychrophila 170. Proteins placed by automatic annotation (unreviewed entries).

Sub-pathway: D-fructose 6-phosphate from N-acetylneuraminate
Step 5 of 5: glucosamine-6-phosphate deaminase (EC 3.5.99.6). Genes: nagB (C427_0353, K7AA40)
  alpha-D-glucosamine 6-phosphate + H2O = beta-D-fructose 6-phosphate + NH4(+) [RHEA:12172]

Pathway: N-acetylneuraminate degradation (amino-sugar metabolism) in Paraglaciecola psychrophila 170.
